Organism: Brachypodium distachyon
Source: PlantRegMap (part 1 of 2)
Method: promoter scan with the factor's binding motif, no further support

Genes with the motif in their promoter (3823):
Bradi1g49570, Bradi3g14650, Bradi4g20986, Bradi1g78711, Bradi1g66550, Bradi2g42220, Bradi3g53514, Bradi1g69490, Bradi5g03171, Bradi4g13375, Bradi4g26681, Bradi2g37260, Bradi3g48340, Bradi5g16690, Bradi4g28580, Bradi2g28546, Bradi1g20112, Bradi3g33840, Bradi1g37850, Bradi1g50060, Bradi2g15681, Bradi1g17745, Bradi2g09860, Bradi1g03191, Bradi4g25309,
Bradi5g07170, Bradi1g57450, Bradi3g37635, Bradi1g28447, Bradi1g28198, Bradi3g04140, Bradi5g12580, Bradi1g57149, Bradi5g02326, Bradi3g41180, Bradi1g22490, Bradi4g20193, Bradi1g56084, Bradi3g25640, Bradi1g20900, Bradi5g00676, Bradi3g60981, Bradi3g21110, Bradi2g41160, Bradi3g54491, Bradi1g35255, Bradi1g19052, Bradi1g50962, Bradi2g42613, Bradi1g49202,
Bradi3g25925, Bradi1g51589, Bradi1g44276, Bradi5g02490, Bradi4g24690, Bradi3g47015, Bradi1g78670, Bradi1g49045, Bradi3g03894, Bradi3g04370, Bradi3g56100, Bradi3g28881, Bradi1g14835, Bradi1g39363, Bradi1g58690, Bradi3g16700, Bradi1g45970, Bradi1g72445, Bradi1g14536, Bradi5g11682, Bradi1g28315, Bradi1g37611, Bradi1g70653, Bradi4g37140, Bradi1g56770,
Bradi5g15845, Bradi5g20910, Bradi4g25530, Bradi2g23193, Bradi3g49987, Bradi4g09557, Bradi3g06917, Bradi3g10990, Bradi1g04477, Bradi2g51565, Bradi4g03172, Bradi4g06840, Bradi3g56850, Bradi1g44422, Bradi5g24235, Bradi2g28143, Bradi1g24560, Bradi5g25671, Bradi4g06630, Bradi4g40580, Bradi3g32400, Bradi2g04161, Bradi2g62093, Bradi2g47575, Bradi1g60120,
Bradi3g03915, Bradi3g40400, Bradi1g13850, Bradi1g53150, Bradi1g12157, Bradi1g23365, Bradi1g54545, Bradi1g49050, Bradi4g40675, Bradi3g05685, Bradi4g42000, Bradi1g58867, Bradi1g18140, Bradi1g30720, Bradi3g44341, Bradi1g36371, Bradi41430s00100, Bradi3g07929, Bradi1g75536, Bradi1g35612, Bradi4g20011, Bradi5g16650, Bradi4g02293, Bradi3g54650, Bradi5g18950,
Bradi1g68255, Bradi3g22502, Bradi4g44912, Bradi1g47510, Bradi5g18571, Bradi1g18537, Bradi3g53290, Bradi4g00380, Bradi1g61695, Bradi1g33817, Bradi1g22200, Bradi1g58102, Bradi1g45806, Bradi1g58335, Bradi1g31615, Bradi1g66000, Bradi2g44600, Bradi1g52030, Bradi3g04604, Bradi4g05903, Bradi3g16346, Bradi2g57807, Bradi2g51410, Bradi2g42620, Bradi3g01390,
Bradi3g03544, Bradi3g58730, Bradi4g44704, Bradi1g61771, Bradi5g25110, Bradi3g41661, Bradi2g42736, Bradi3g08356, Bradi3g18410, Bradi3g55885, Bradi3g13431, Bradi1g15920, Bradi1g39231, Bradi4g06275, Bradi1g68550, Bradi4g27337, Bradi3g04280, Bradi4g03180, Bradi3g46316, Bradi1g38010, Bradi3g00513, Bradi2g16210, Bradi5g23490, Bradi3g39620, Bradi3g49610,
Bradi3g56780, Bradi4g09110, Bradi3g24793, Bradi2g60770, Bradi4g21098, Bradi1g78610, Bradi4g38560, Bradi3g53770, Bradi1g50650, Bradi1g12620, Bradi5g26485, Bradi2g35625, Bradi3g40728, Bradi4g23820, Bradi1g23185, Bradi1g13300, Bradi2g47380, Bradi1g00284, Bradi2g46910, Bradi1g76707, Bradi1g31150, Bradi1g04860, Bradi1g71635, Bradi4g43095, Bradi1g08607,
Bradi3g04880, Bradi3g46597, Bradi2g04790, Bradi1g52100, Bradi1g33390, Bradi3g10760, Bradi3g29410, Bradi1g62740, Bradi1g27191, Bradi3g02036, Bradi1g13600, Bradi2g62410, Bradi1g42548, Bradi4g05550, Bradi1g31060, Bradi1g49760, Bradi4g25143, Bradi4g09827, Bradi1g28816, Bradi4g17317, Bradi3g10773, Bradi3g36433, Bradi3g41950, Bradi2g48620, Bradi1g28560,
Bradi1g71140, Bradi1g33846, Bradi3g60140, Bradi1g20423, Bradi5g21715, Bradi1g08940, Bradi2g09007, Bradi2g61420, Bradi2g01135, Bradi2g46980, Bradi3g14590, Bradi5g21920, Bradi3g36174, Bradi4g42445, Bradi1g56075, Bradi1g26603, Bradi1g58180, Bradi4g33532, Bradi1g10017, Bradi4g33632, Bradi3g45760, Bradi3g15660, Bradi1g16602, Bradi2g50960, Bradi4g11020,
Bradi5g26531, Bradi4g10332, Bradi1g55492, Bradi3g21460, Bradi1g50567, Bradi4g41250, Bradi4g44820, Bradi1g42870, Bradi1g49455, Bradi2g26633, Bradi2g37517, Bradi3g52006, Bradi1g66380, Bradi3g13980, Bradi4g35867, Bradi1g43833, Bradi1g12787, Bradi1g34940, Bradi2g10816, Bradi3g13850, Bradi2g19100, Bradi3g36560, Bradi1g39048, Bradi3g01577, Bradi1g52554,
Bradi2g46820, Bradi3g08883, Bradi2g41910, Bradi2g20490, Bradi3g38682, Bradi1g78105, Bradi3g14096, Bradi4g27550, Bradi1g72120, Bradi3g56995, Bradi4g01280, Bradi3g47435, Bradi2g40953, Bradi5g21380, Bradi4g44667, Bradi1g19560, Bradi1g35755, Bradi2g60080, Bradi3g34980, Bradi3g03570, Bradi3g29240, Bradi2g03270, Bradi3g51430, Bradi1g50220, Bradi3g00245,
Bradi3g32462, Bradi4g39887, Bradi1g28260, Bradi3g46480, Bradi3g32600, Bradi4g33035, Bradi2g36687, Bradi4g35611, Bradi4g28690, Bradi3g56400, Bradi2g40460, Bradi3g43766, Bradi1g27436, Bradi4g08410, Bradi1g48870, Bradi3g16775, Bradi1g51400, Bradi2g26045, Bradi2g44290, Bradi4g25950, Bradi1g31940, Bradi4g07595, Bradi1g09630, Bradi4g01590, Bradi3g05020,
Bradi3g46247, Bradi5g26396, Bradi1g50115, Bradi3g17410, Bradi3g59260, Bradi2g31640, Bradi4g12177, Bradi2g39610, Bradi5g10851, Bradi1g62264, Bradi1g74997, Bradi3g03230, Bradi1g71781, Bradi4g03000, Bradi2g02500, Bradi1g52310, Bradi2g18710, Bradi1g58780, Bradi1g30865, Bradi1g36290, Bradi2g02630, Bradi4g31560, Bradi3g34787, Bradi1g77660, Bradi5g26332,
Bradi1g25670, Bradi2g45656, Bradi1g37178, Bradi2g35215, Bradi1g51592, Bradi3g19712, Bradi2g06390, Bradi3g21240, Bradi4g05095, Bradi5g18160, Bradi1g32710, Bradi4g28837, Bradi1g67030, Bradi1g67757, Bradi4g02587, Bradi3g32086, Bradi1g47980, Bradi3g19270, Bradi3g38881, Bradi3g22046, Bradi2g60161, Bradi2g12001, Bradi4g07930, Bradi1g54765, Bradi4g16965,
Bradi1g28836, Bradi3g36920, Bradi1g66571, Bradi5g02952, Bradi5g07321, Bradi4g20960, Bradi3g28834, Bradi3g33728, Bradi1g74607, Bradi4g10338, Bradi4g36954, Bradi3g41430, Bradi5g26650, Bradi2g35510, Bradi2g01476, Bradi1g33470, Bradi3g07242, Bradi4g45410, Bradi4g25060, Bradi3g29890, Bradi5g23900, Bradi3g36290, Bradi3g10950, Bradi3g57060, Bradi4g11025,
Bradi5g26776, Bradi1g32821, Bradi1g74200, Bradi1g30980, Bradi1g36330, Bradi1g19490, Bradi2g07668, Bradi3g01723, Bradi3g29430, Bradi5g20422, Bradi3g17302, Bradi5g24580, Bradi4g23935, Bradi4g22180, Bradi4g44454, Bradi1g69120, Bradi4g26390, Bradi3g11024, Bradi2g38828, Bradi2g61076, Bradi1g31063, Bradi4g00390, Bradi1g75620, Bradi3g54520, Bradi1g74962,
Bradi2g34580, Bradi3g53107, Bradi4g15150, Bradi3g38730, Bradi5g23700, Bradi2g01412, Bradi3g34191, Bradi2g32930, Bradi5g16780, Bradi2g21396, Bradi5g16751, Bradi1g49550, Bradi1g36185, Bradi5g17650, Bradi1g24690, Bradi4g20580, Bradi3g22342, Bradi3g17200, Bradi3g39610, Bradi1g62561, Bradi1g01760, Bradi5g18317, Bradi1g45551, Bradi3g39621, Bradi1g62277,
Bradi1g50460, Bradi4g33930, Bradi2g27434, Bradi1g50245, Bradi5g13100, Bradi4g41942, Bradi2g31075, Bradi4g12173, Bradi5g13202, Bradi4g30096, Bradi2g19723, Bradi3g48990, Bradi2g07650, Bradi2g27197, Bradi1g66262, Bradi1g36361, Bradi4g43290, Bradi4g30260, Bradi1g59136, Bradi2g35167, Bradi5g24480, Bradi1g04470, Bradi2g56780, Bradi3g36487, Bradi4g25510,
Bradi2g59980, Bradi3g49061, Bradi4g15177, Bradi3g04630, Bradi2g56330, Bradi1g50260, Bradi2g43910, Bradi2g14850, Bradi1g05122, Bradi3g34097, Bradi1g17716, Bradi3g52000, Bradi1g34846, Bradi3g34320, Bradi1g54270, Bradi3g30790, Bradi1g08950, Bradi3g28130, Bradi3g47652, Bradi2g60180, Bradi3g48042, Bradi4g23550, Bradi3g10270, Bradi1g18920, Bradi1g02137,
Bradi4g42307, Bradi2g39111, Bradi1g10525, Bradi1g24270, Bradi3g14200, Bradi3g08225, Bradi2g09980, Bradi5g24250, Bradi1g50990, Bradi1g51257, Bradi1g49290, Bradi3g41282, Bradi4g14957, Bradi2g55497, Bradi3g60150, Bradi4g41810, Bradi3g28304, Bradi2g52850, Bradi2g50040, Bradi4g04270, Bradi1g50965, Bradi3g46950, Bradi1g04290, Bradi5g13860, Bradi5g07690,
Bradi1g37947, Bradi3g01245, Bradi1g56374, Bradi3g04170, Bradi3g04800, Bradi4g20685, Bradi2g05234, Bradi2g57330, Bradi2g36920, Bradi1g36277, Bradi2g20480, Bradi3g55710, Bradi4g16104, Bradi4g02786, Bradi2g00860, Bradi3g25637, Bradi2g57735, Bradi4g26640, Bradi4g37263, Bradi5g23710, Bradi3g11823, Bradi1g54750, Bradi1g38227, Bradi3g16030, Bradi3g20780,
Bradi4g04220, Bradi5g03474, Bradi5g13656, Bradi4g01185, Bradi4g26525, Bradi4g29766, Bradi2g35090, Bradi1g68237, Bradi1g01670, Bradi1g35720, Bradi4g07197, Bradi3g53670, Bradi3g55009, Bradi3g51690, Bradi4g31227, Bradi3g37623, Bradi1g58255, Bradi1g30807, Bradi4g11461, Bradi4g06611, Bradi1g42530, Bradi2g42637, Bradi3g18451, Bradi1g21400, Bradi3g51392,
Bradi4g44110, Bradi2g27914, Bradi3g29293, Bradi2g41430, Bradi2g27322, Bradi4g01070, Bradi2g12820, Bradi4g44690, Bradi1g74270, Bradi4g07650, Bradi4g35382, Bradi1g72563, Bradi2g07370, Bradi1g33290, Bradi1g55690, Bradi5g01153, Bradi3g31980, Bradi2g02250, Bradi5g02130, Bradi1g05983, Bradi4g45224, Bradi4g42987, Bradi4g45390, Bradi4g02000, Bradi3g13590,
Bradi1g57702, Bradi5g25880, Bradi2g03410, Bradi2g41950, Bradi4g41973, Bradi2g61480, Bradi3g32520, Bradi4g40920, Bradi1g62180, Bradi1g67975, Bradi1g29187, Bradi4g43360, Bradi1g49330, Bradi3g41286, Bradi1g40435, Bradi2g51230, Bradi1g27940, Bradi3g54587, Bradi3g10750, Bradi1g64750, Bradi2g04940, Bradi4g30240, Bradi5g10600, Bradi4g23730, Bradi1g19427,
Bradi1g55354, Bradi1g25647, Bradi4g43390, Bradi4g25670, Bradi3g50610, Bradi1g53740, Bradi2g58991, Bradi2g10980, Bradi2g38010, Bradi3g56132, Bradi4g20665, Bradi3g19490, Bradi5g12360, Bradi4g02575, Bradi4g32987, Bradi4g15380, Bradi5g14713, Bradi1g28100, Bradi2g50820, Bradi1g75910, Bradi2g30410, Bradi5g10885, Bradi2g36370, Bradi1g23970, Bradi5g10690,
Bradi4g24700, Bradi5g27703, Bradi4g35580, Bradi1g12852, Bradi1g00362, Bradi5g12860, Bradi3g11512, Bradi2g08610, Bradi4g11127, Bradi3g32745, Bradi4g44445, Bradi1g25640, Bradi3g05010, Bradi1g49253, Bradi3g59215, Bradi1g37490, Bradi3g54870, Bradi5g07740, Bradi1g26857, Bradi1g15390, Bradi3g12485, Bradi1g32219, Bradi3g14023, Bradi3g44262, Bradi4g23227,
Bradi1g70480, Bradi3g00932, Bradi2g01102, Bradi4g20750, Bradi3g27210, Bradi4g38090, Bradi4g09260, Bradi1g48681, Bradi4g07510, Bradi1g20830, Bradi3g43270, Bradi1g55185, Bradi1g30007, Bradi3g45880, Bradi4g14861, Bradi2g35790, Bradi3g55609, Bradi1g07080, Bradi4g08110, Bradi2g43050, Bradi2g38453, Bradi1g27730, Bradi2g41288, Bradi5g08366, Bradi1g56532,
Bradi4g06567, Bradi1g39520, Bradi2g20630, Bradi5g16680, Bradi3g33885, Bradi2g61350, Bradi4g14101, Bradi4g06396, Bradi1g46367, Bradi2g22472, Bradi1g35420, Bradi2g39330, Bradi4g41870, Bradi3g37745, Bradi1g03930, Bradi2g60256, Bradi3g03880, Bradi2g39505, Bradi1g50320, Bradi5g01043, Bradi4g31367, Bradi4g18260, Bradi5g07310, Bradi1g50920, Bradi1g38420,
Bradi4g22070, Bradi3g03280, Bradi4g33580, Bradi3g03180, Bradi3g32910, Bradi4g13406, Bradi2g59836, Bradi3g05945, Bradi1g56263, Bradi4g32707, Bradi3g55912, Bradi1g30845, Bradi3g03270, Bradi3g15910, Bradi2g10720, Bradi3g02670, Bradi5g22528, Bradi1g51320, Bradi5g25691, Bradi4g36900, Bradi2g05595, Bradi2g04723, Bradi5g14667, Bradi5g26835, Bradi1g52360,
Bradi1g61670, Bradi4g43820, Bradi4g34370, Bradi3g45970, Bradi1g32970, Bradi4g37500, Bradi4g26125, Bradi4g13562, Bradi4g10510, Bradi4g13200, Bradi4g30276, Bradi3g12760, Bradi1g32070, Bradi4g17367, Bradi5g03680, Bradi4g41948, Bradi2g21120, Bradi1g20300, Bradi4g36070, Bradi3g16610, Bradi4g29021, Bradi3g14907, Bradi1g30080, Bradi2g58177, Bradi1g26940,
Bradi5g03350, Bradi3g59620, Bradi1g05270, Bradi3g14600, Bradi1g68020, Bradi4g43547, Bradi3g40720, Bradi4g16310, Bradi1g60316, Bradi3g46033, Bradi2g58332, Bradi5g17045, Bradi1g00222, Bradi2g35703, Bradi3g14406, Bradi5g06409, Bradi2g38823, Bradi2g13180, Bradi2g13153, Bradi3g42650, Bradi3g57917, Bradi2g02450, Bradi2g08823, Bradi2g38163, Bradi4g39227,
Bradi2g10575, Bradi2g37080, Bradi3g51389, Bradi1g58450, Bradi1g74250, Bradi2g22740, Bradi3g06406, Bradi3g34176, Bradi1g47290, Bradi1g30940, Bradi1g03965, Bradi3g00852, Bradi1g16730, Bradi2g11370, Bradi1g61820, Bradi1g12250, Bradi2g13297, Bradi3g04517, Bradi2g11307, Bradi5g07505, Bradi2g32990, Bradi4g30485, Bradi1g07400, Bradi3g43615, Bradi1g17750,
Bradi4g06746, Bradi1g30661, Bradi5g20074, Bradi3g35270, Bradi1g48939, Bradi4g43270, Bradi2g19997, Bradi2g30190, Bradi3g37500, Bradi1g47584, Bradi2g04637, Bradi4g13224, Bradi2g40556, Bradi1g10281, Bradi2g59880, Bradi1g26150, Bradi1g57390, Bradi2g38000, Bradi1g75810, Bradi4g38500, Bradi3g03607, Bradi2g56000, Bradi5g19311, Bradi1g76340, Bradi1g22520,
Bradi1g05162, Bradi4g26910, Bradi3g44605, Bradi4g21270, Bradi3g54020, Bradi1g32960, Bradi3g17992, Bradi4g41936, Bradi4g17400, Bradi3g18330, Bradi3g41866, Bradi3g50780, Bradi4g08900, Bradi5g07655, Bradi3g21093, Bradi1g30225, Bradi4g38200, Bradi3g17476, Bradi3g51223, Bradi5g04681, Bradi4g39576, Bradi1g32430, Bradi3g47745, Bradi2g20510, Bradi1g59740,
Bradi2g48367, Bradi3g32793, Bradi5g18070, Bradi5g15631, Bradi3g27735, Bradi3g24662, Bradi4g37917, Bradi4g01065, Bradi4g14033, Bradi3g02932, Bradi3g02000, Bradi1g73950, Bradi2g61760, Bradi3g45337, Bradi2g24323, Bradi1g36190, Bradi2g45987, Bradi1g18185, Bradi4g13725, Bradi1g47880, Bradi1g64440, Bradi1g61260, Bradi4g00800, Bradi5g18430, Bradi3g02330,
Bradi3g59860, Bradi2g35267, Bradi4g11850, Bradi1g02590, Bradi1g02465, Bradi2g56422, Bradi2g25386, Bradi1g57080, Bradi3g17400, Bradi5g26070, Bradi3g22687, Bradi2g58967, Bradi2g61215, Bradi4g23217, Bradi3g03926, Bradi2g27782, Bradi1g06070, Bradi1g63660, Bradi3g54090, Bradi5g26830, Bradi1g17150, Bradi4g24400, Bradi1g21390, Bradi2g24690, Bradi1g22187,
Bradi3g05181, Bradi1g71315, Bradi4g23280, Bradi3g54807, Bradi2g57280, Bradi4g13582, Bradi2g03985, Bradi1g30840, Bradi5g08662, Bradi1g53430, Bradi1g05330, Bradi2g07380, Bradi5g18688, Bradi4g30210, Bradi2g23628, Bradi1g35500, Bradi4g02836, Bradi2g19211, Bradi3g17770, Bradi2g02660, Bradi2g41294, Bradi4g24707, Bradi1g38730, Bradi1g48340, Bradi2g34150,
Bradi1g14190, Bradi1g74109, Bradi2g31531, Bradi4g10500, Bradi4g19975, Bradi3g22600, Bradi4g05074, Bradi3g44677, Bradi3g46130, Bradi5g12287, Bradi1g24667, Bradi1g10475, Bradi2g51800, Bradi3g33405, Bradi4g05690, Bradi1g66258, Bradi1g44030, Bradi3g27920, Bradi2g15250, Bradi4g33100, Bradi5g26825, Bradi4g13300, Bradi4g33130, Bradi2g33136, Bradi5g00313,
Bradi3g49120, Bradi3g52200, Bradi4g21273, Bradi1g58857, Bradi3g57857, Bradi1g06130, Bradi3g03170, Bradi5g10967, Bradi3g60500, Bradi3g17560, Bradi3g29730, Bradi3g11437, Bradi2g07284, Bradi3g45997, Bradi1g29980, Bradi5g22205, Bradi2g41330, Bradi1g04830, Bradi1g26270, Bradi4g40080, Bradi3g18754, Bradi1g46931, Bradi3g16990, Bradi1g47855, Bradi3g42900,
Bradi1g29740, Bradi2g36672, Bradi4g37360, Bradi1g41990, Bradi5g13724, Bradi2g50330, Bradi1g66670, Bradi1g59390, Bradi4g42140, Bradi5g05210, Bradi3g57480, Bradi1g38928, Bradi2g01694, Bradi3g16522, Bradi4g09597, Bradi3g45080, Bradi5g22226, Bradi4g37185, Bradi4g38685, Bradi1g22560, Bradi1g78170, Bradi5g06147, Bradi1g29083, Bradi1g74087, Bradi1g07630,
Bradi4g03700, Bradi3g42920, Bradi4g32815, Bradi2g09570, Bradi2g22540, Bradi1g49603, Bradi3g37512, Bradi2g03220, Bradi1g33508, Bradi2g26305, Bradi2g31220, Bradi5g12240, Bradi5g19373, Bradi2g27700, Bradi1g39160, Bradi4g42649, Bradi3g21490, Bradi4g44675, Bradi1g60470, Bradi4g11715, Bradi2g27007, Bradi1g60160, Bradi1g03040, Bradi3g40880, Bradi3g55845,
Bradi3g28300, Bradi1g31816, Bradi4g06323, Bradi1g46891, Bradi4g25890, Bradi3g56240, Bradi2g17064, Bradi3g48970, Bradi3g07270, Bradi4g08825, Bradi3g47265, Bradi1g45354, Bradi4g24906, Bradi2g32920, Bradi1g50732, Bradi3g35537, Bradi3g06847, Bradi1g32515, Bradi1g67775, Bradi2g39010, Bradi4g45080, Bradi3g03210, Bradi4g39480, Bradi5g27596, Bradi4g00550,
Bradi2g60097, Bradi2g48720, Bradi3g39640, Bradi2g32722, Bradi5g25185, Bradi1g56086, Bradi1g24070, Bradi5g03659, Bradi5g23958, Bradi1g10058, Bradi1g72856, Bradi3g42230, Bradi1g76520, Bradi1g59795, Bradi1g61653, Bradi5g06357, Bradi2g54300, Bradi1g15230, Bradi4g10300, Bradi1g45718, Bradi4g20765, Bradi2g26670, Bradi4g40001, Bradi2g16460, Bradi4g29330,
Bradi4g24170, Bradi3g52460, Bradi2g37230, Bradi5g01389, Bradi1g05960, Bradi1g63880, Bradi5g03977, Bradi2g23027, Bradi1g33017, Bradi2g05177, Bradi3g16967, Bradi4g09940, Bradi1g51710, Bradi3g27074, Bradi4g40890, Bradi4g04916, Bradi2g62095, Bradi3g33582, Bradi2g59115, Bradi2g33263, Bradi2g03420, Bradi1g42860, Bradi5g24152, Bradi3g54280, Bradi2g61450,
Bradi2g01157, Bradi2g08380, Bradi4g37943, Bradi1g29077, Bradi2g28153, Bradi4g44448, Bradi1g47940, Bradi4g37380, Bradi4g30235, Bradi3g29740, Bradi3g43601, Bradi4g39742, Bradi4g17464, Bradi2g25755, Bradi3g25644, Bradi2g23138, Bradi3g04701, Bradi1g08660, Bradi4g01717, Bradi3g15310, Bradi1g63730, Bradi2g37675, Bradi1g19540, Bradi3g51240, Bradi2g50056,
Bradi1g18565, Bradi4g17203, Bradi5g12490, Bradi5g10470, Bradi5g20677, Bradi1g53000, Bradi2g35490, Bradi1g71735, Bradi4g24180, Bradi2g60850, Bradi1g26607, Bradi3g48890, Bradi4g05810, Bradi3g00500, Bradi1g69557, Bradi2g21040, Bradi1g24190, Bradi1g22990, Bradi1g12060, Bradi2g09420, Bradi2g22300, Bradi4g04504, Bradi3g27170, Bradi4g31790, Bradi4g02150,
Bradi5g23166, Bradi4g32910, Bradi5g10290, Bradi3g21541, Bradi1g26746, Bradi4g23585, Bradi3g16650, Bradi2g35300, Bradi4g32583, Bradi4g33626, Bradi2g57657, Bradi4g19510, Bradi5g21510, Bradi3g60352, Bradi1g33266, Bradi1g07090, Bradi2g62560, Bradi2g48725, Bradi5g09640, Bradi2g04180, Bradi2g25114, Bradi3g12497, Bradi2g31920, Bradi1g22070, Bradi2g42500,
Bradi4g40280, Bradi4g41470, Bradi1g16560, Bradi4g39400, Bradi2g01112, Bradi3g40070, Bradi3g02140, Bradi2g26018, Bradi1g61730, Bradi1g64817, Bradi4g24731, Bradi4g13867, Bradi2g46204, Bradi1g19740, Bradi2g19030, Bradi1g37390, Bradi1g62945, Bradi4g18945, Bradi2g57720, Bradi3g29100, Bradi2g47406, Bradi1g44860, Bradi5g20461, Bradi2g56435, Bradi1g15070,
Bradi1g04940, Bradi3g54597, Bradi1g55693, Bradi4g39470, Bradi2g03216, Bradi1g13868, Bradi5g01934, Bradi2g53027, Bradi4g14736, Bradi4g42440, Bradi4g06166, Bradi1g64127, Bradi2g38410, Bradi2g26120, Bradi4g18368, Bradi3g37140, Bradi5g24980, Bradi1g52180, Bradi5g07210, Bradi2g01937, Bradi5g03651, Bradi4g22615, Bradi3g05091, Bradi4g09351, Bradi2g42897,
Bradi1g05900, Bradi3g47610, Bradi3g55495, Bradi4g28521, Bradi3g54495, Bradi2g02640, Bradi2g34775, Bradi5g22083, Bradi2g15710, Bradi1g03760, Bradi4g35570, Bradi4g25860, Bradi3g47955, Bradi3g17511, Bradi1g54931, Bradi5g25580, Bradi4g30250, Bradi2g38770, Bradi1g58767, Bradi4g28660, Bradi2g26645, Bradi2g49447, Bradi1g56080, Bradi1g65433, Bradi3g22420,
Bradi1g52425, Bradi3g17710, Bradi5g10700, Bradi3g23759, Bradi1g52480, Bradi4g16180, Bradi1g51930, Bradi4g39630, Bradi3g37420, Bradi1g54840, Bradi5g12912, Bradi2g04737, Bradi4g10621, Bradi3g42370, Bradi4g34140, Bradi4g25177, Bradi3g18073, Bradi3g05990, Bradi5g22907, Bradi4g05523, Bradi5g13580, Bradi1g46543, Bradi2g23277, Bradi3g01310, Bradi3g40170,
Bradi3g03824, Bradi1g73200, Bradi2g40130, Bradi3g40480, Bradi3g11028, Bradi2g26069, Bradi4g16394, Bradi2g09550, Bradi4g26571, Bradi2g24717, Bradi3g23195, Bradi5g10670, Bradi2g36057, Bradi1g44990, Bradi1g45732, Bradi5g00806, Bradi2g13823, Bradi2g08430, Bradi4g26982, Bradi4g24555, Bradi4g24302, Bradi1g58951, Bradi5g11010, Bradi1g48982, Bradi3g29535,
Bradi2g42372, Bradi2g20320, Bradi3g57000, Bradi1g35300, Bradi4g06890, Bradi1g02185, Bradi1g47563, Bradi2g40015, Bradi3g46657, Bradi3g54460, Bradi4g26546, Bradi2g40625, Bradi2g57770, Bradi3g01360, Bradi1g04740, Bradi5g01257, Bradi1g69209, Bradi4g35520, Bradi4g44060, Bradi1g13920, Bradi3g21620, Bradi3g38169, Bradi1g05990, Bradi1g06210, Bradi3g06770,
Bradi1g16880, Bradi2g10335, Bradi4g23511, Bradi4g40054, Bradi4g39305, Bradi1g59260, Bradi4g42535, Bradi1g74185, Bradi2g61777, Bradi1g21990, Bradi3g18306, Bradi1g11805, Bradi2g49240, Bradi5g21130, Bradi3g29870, Bradi3g28775, Bradi1g08530, Bradi2g23641, Bradi4g35440, Bradi4g15480, Bradi1g03200, Bradi4g01825, Bradi3g60115, Bradi1g45342, Bradi1g37911,
Bradi3g17490, Bradi1g48632, Bradi2g27000, Bradi2g39690, Bradi5g08624, Bradi4g24867, Bradi4g14037, Bradi1g70150, Bradi2g62350, Bradi1g46230, Bradi2g02647, Bradi5g01970, Bradi2g20430, Bradi5g00940, Bradi2g59332, Bradi2g19010, Bradi3g00387, Bradi1g77193, Bradi4g03415, Bradi3g27537, Bradi2g21490, Bradi4g43400, Bradi1g26330, Bradi2g19350, Bradi1g51680,
Bradi3g09702, Bradi5g08940, Bradi1g53756, Bradi1g57680, Bradi1g01310, Bradi1g61440, Bradi4g17370, Bradi1g57090, Bradi2g31740, Bradi1g22556, Bradi2g00440, Bradi4g25090, Bradi4g06936, Bradi3g01037, Bradi4g43690, Bradi3g43205, Bradi3g10411, Bradi4g09815, Bradi3g56980, Bradi3g35752, Bradi2g62641, Bradi2g10350, Bradi1g71300, Bradi4g45120, Bradi3g05071,
Bradi1g36890, Bradi2g48030, Bradi1g07120, Bradi2g02817, Bradi4g04600, Bradi5g19471, Bradi3g30810, Bradi2g49430, Bradi4g06240, Bradi1g14670, Bradi5g03477, Bradi5g25370, Bradi4g13830, Bradi3g28992, Bradi2g20377, Bradi1g78726, Bradi5g03062, Bradi4g20660, Bradi4g22254, Bradi4g36470, Bradi3g40580, Bradi1g25270, Bradi3g32427, Bradi1g52650, Bradi3g43363,
Bradi2g40632, Bradi1g17990, Bradi2g48431, Bradi3g33431, Bradi1g73510, Bradi4g04691, Bradi4g03932, Bradi2g01469, Bradi4g09948, Bradi2g07400, Bradi1g22545, Bradi5g24630, Bradi1g10320, Bradi4g32460, Bradi4g09832, Bradi3g55000, Bradi4g11216, Bradi2g17150, Bradi2g24045, Bradi4g08060, Bradi1g25588, Bradi4g21741, Bradi4g14771, Bradi1g59190, Bradi2g25745,
Bradi3g48110, Bradi3g55400, Bradi3g32384, Bradi1g52440, Bradi3g40460, Bradi3g34481, Bradi2g14881, Bradi4g26770, Bradi5g24530, Bradi2g47060, Bradi2g01301, Bradi5g10230, Bradi3g47364, Bradi4g18298, Bradi4g01035, Bradi4g26275, Bradi1g58864, Bradi5g13350, Bradi1g20320, Bradi1g33055, Bradi1g26743, Bradi3g35948, Bradi4g26342, Bradi4g23490, Bradi5g15325,
Bradi5g17419, Bradi4g15410, Bradi5g03361, Bradi5g21620, Bradi4g02231, Bradi3g30680, Bradi1g16660, Bradi2g13430, Bradi4g28075, Bradi1g31400, Bradi2g59964, Bradi5g15602, Bradi1g43110, Bradi2g23178, Bradi4g09180, Bradi1g55913, Bradi5g09400, Bradi5g01381, Bradi4g14714, Bradi3g25528, Bradi2g52455, Bradi5g04777, Bradi5g27920, Bradi5g12510, Bradi5g10904,
Bradi4g37195, Bradi2g35463, Bradi4g35530, Bradi3g42120, Bradi3g44500, Bradi1g41860, Bradi4g09846, Bradi2g07920, Bradi1g09240, Bradi2g18447, Bradi5g08950, Bradi4g15018, Bradi1g48173, Bradi4g34860, Bradi5g00990, Bradi4g36740, Bradi1g02130, Bradi4g26373, Bradi5g08721, Bradi2g39120, Bradi1g56436, Bradi3g00830, Bradi4g43910, Bradi4g22015, Bradi3g37171,
Bradi5g23947, Bradi2g38960, Bradi1g06772, Bradi4g13917, Bradi5g20220, Bradi1g75492, Bradi1g27257, Bradi4g41850, Bradi3g33450, Bradi3g02480, Bradi5g19820, Bradi2g54177, Bradi1g39436, Bradi2g32560, Bradi4g02960, Bradi3g18350, Bradi3g46126, Bradi5g20690, Bradi5g21300, Bradi4g21210, Bradi2g14520, Bradi1g72950, Bradi4g35435, Bradi1g20067, Bradi1g21670,
Bradi1g42347, Bradi4g25853, Bradi3g53113, Bradi1g59340, Bradi4g17526, Bradi2g43670, Bradi3g05950, Bradi3g11594, Bradi4g38880, Bradi1g50180, Bradi1g51807, Bradi1g65800, Bradi1g07737, Bradi1g30420, Bradi3g32605, Bradi1g22160, Bradi1g48286, Bradi1g23297, Bradi3g40900, Bradi1g58070, Bradi3g18520, Bradi4g38900, Bradi1g06225, Bradi3g02032, Bradi1g32636,
Bradi1g69860, Bradi1g12530, Bradi3g43411, Bradi3g01240, Bradi2g09030, Bradi2g24806, Bradi3g10985, Bradi4g42680, Bradi5g03661, Bradi1g38155, Bradi4g11608, Bradi4g36866, Bradi1g15000, Bradi1g51220, Bradi2g47343, Bradi1g72900, Bradi5g11255, Bradi4g21865, Bradi2g61110, Bradi4g18950, Bradi1g68200, Bradi5g23386, Bradi5g00516, Bradi4g38890, Bradi3g06630,
Bradi5g02740, Bradi4g11137, Bradi1g54710, Bradi5g12466, Bradi3g16475, Bradi1g41840, Bradi1g72811, Bradi1g02517, Bradi2g26515, Bradi2g25255, Bradi1g23395, Bradi4g06942, Bradi2g51340, Bradi1g69917, Bradi2g03560, Bradi4g22862, Bradi4g16607, Bradi3g02860, Bradi1g45864, Bradi1g48130, Bradi3g47450, Bradi4g13528, Bradi2g58317, Bradi2g31953, Bradi4g36976,
Bradi2g16690, Bradi3g54570, Bradi4g23461, Bradi2g41690, Bradi2g36584, Bradi3g10610, Bradi3g60920, Bradi1g23836, Bradi3g19330, Bradi1g04226, Bradi1g14010, Bradi1g30891, Bradi5g02833, Bradi4g19043, Bradi3g17460, Bradi1g69393, Bradi2g08960, Bradi2g01600, Bradi3g29170, Bradi1g10180, Bradi2g05630, Bradi1g34793, Bradi1g41930, Bradi4g23654, Bradi4g01170,
Bradi4g22047, Bradi3g19347, Bradi3g17405, Bradi5g12192, Bradi3g34127, Bradi4g28565, Bradi1g49657, Bradi2g20606, Bradi4g30075, Bradi4g43530, Bradi1g01800, Bradi1g02187, Bradi1g45230, Bradi4g23266, Bradi3g21390, Bradi1g37576, Bradi3g39260, Bradi3g05240, Bradi5g09470, Bradi2g43084, Bradi3g10410, Bradi4g32100, Bradi2g37792, Bradi1g19781, Bradi1g18770,
Bradi3g11203, Bradi3g27800, Bradi4g35390, Bradi3g17857, Bradi3g00507, Bradi3g43800, Bradi4g04860, Bradi3g32490, Bradi5g20466, Bradi5g14480, Bradi2g00530, Bradi4g09976, Bradi1g04229, Bradi3g23300, Bradi3g18618, Bradi1g61036, Bradi1g62585, Bradi1g45660, Bradi4g28960, Bradi4g35642, Bradi3g18025, Bradi5g10050, Bradi2g25960, Bradi2g17899, Bradi1g19260,
Bradi1g45886, Bradi5g03746, Bradi1g27442, Bradi2g01520, Bradi2g02850, Bradi3g59880, Bradi1g55310, Bradi1g52704, Bradi3g09570, Bradi2g14082, Bradi4g24807, Bradi4g38048, Bradi2g54585, Bradi4g16820, Bradi4g34450, Bradi3g27071, Bradi1g01680, Bradi2g57694, Bradi1g61186, Bradi1g25487, Bradi4g21756, Bradi3g17981, Bradi2g59350, Bradi3g53882, Bradi3g10416,
Bradi1g46840, Bradi4g01090, Bradi1g10380, Bradi2g60765, Bradi2g26225, Bradi1g75327, Bradi3g10733, Bradi1g36670, Bradi4g42087, Bradi1g56885, Bradi1g46813, Bradi1g31721, Bradi2g22215, Bradi4g17951, Bradi3g28870, Bradi3g12660, Bradi3g44540, Bradi5g23954, Bradi2g54441, Bradi2g38166, Bradi1g10300, Bradi1g58566, Bradi5g09871, Bradi2g12870, Bradi3g26925,
Bradi4g12015, Bradi3g02640, Bradi3g55260, Bradi3g60270, Bradi3g08680, Bradi2g36859, Bradi1g67920, Bradi5g13670, Bradi3g56522, Bradi1g51817, Bradi1g00485, Bradi2g07540, Bradi1g21141, Bradi3g45920, Bradi1g59641, Bradi1g58852, Bradi2g33475, Bradi1g58882, Bradi4g41480, Bradi1g56890, Bradi2g25800, Bradi2g35350, Bradi2g12255, Bradi1g06002, Bradi3g60762,
Bradi5g10450, Bradi4g42433, Bradi1g48950, Bradi2g53930, Bradi3g15302, Bradi4g01350, Bradi2g31083, Bradi1g27846, Bradi1g69136, Bradi1g56730, Bradi1g75460, Bradi5g10336, Bradi4g11157, Bradi5g20424, Bradi5g15510, Bradi1g47277, Bradi1g21115, Bradi3g10865, Bradi1g06010, Bradi4g43121, Bradi3g59485, Bradi1g28586, Bradi4g06200, Bradi1g09020, Bradi2g25590,
Bradi2g30540, Bradi4g42080, Bradi4g21092, Bradi1g74700, Bradi1g16920, Bradi3g18275, Bradi1g50190, Bradi1g45591, Bradi1g63495, Bradi5g13197, Bradi1g37540, Bradi3g48210, Bradi3g08974, Bradi2g60464, Bradi1g47582, Bradi3g43070, Bradi3g59247, Bradi3g57050, Bradi4g12639, Bradi1g31196, Bradi1g12397, Bradi1g02180, Bradi2g12815, Bradi1g73877, Bradi3g14236,
Bradi4g03867, Bradi1g18695, Bradi3g27232, Bradi2g08540, Bradi1g64240, Bradi5g24290, Bradi2g16020, Bradi4g12881, Bradi4g06360, Bradi4g26330, Bradi4g31423, Bradi2g26355, Bradi4g10441, Bradi3g50050, Bradi2g58465, Bradi1g49740, Bradi4g43070, Bradi1g64040, Bradi4g27410, Bradi4g12610, Bradi4g21200, Bradi1g03537, Bradi3g54440, Bradi1g02730, Bradi4g36780,
Bradi4g14990, Bradi3g18762, Bradi3g45940, Bradi4g22988, Bradi1g45780, Bradi3g05600, Bradi3g31990, Bradi1g04963, Bradi1g37343, Bradi5g01863, Bradi4g06010, Bradi2g62320, Bradi1g29427, Bradi2g21942, Bradi3g42207, Bradi4g40327, Bradi4g30030, Bradi1g21843, Bradi1g27320, Bradi3g21471, Bradi2g61636, Bradi5g15659, Bradi3g50047, Bradi3g05150, Bradi1g68940,
Bradi3g03307, Bradi1g77820, Bradi3g43510, Bradi2g42646, Bradi4g42407, Bradi3g19875, Bradi3g38714, Bradi1g00567, Bradi3g19596, Bradi4g36330, Bradi3g34612, Bradi1g56580, Bradi4g34350, Bradi2g17140, Bradi1g54160, Bradi3g16106, Bradi1g52520, Bradi4g31350, Bradi2g24405, Bradi2g48920, Bradi4g20543, Bradi2g23175, Bradi5g18970, Bradi2g20580, Bradi3g31690

Regulon: Bradi3g60120 targets
